A KEGG organism pathway
Organism: Winogradskyella sp. PG-2 (Prokaryotes > Bacteria > Bacteroidota > Winogradskyella)
Projected from a reference pathway through KEGG orthologs, so not all of it need apply to this organism.

Reaction sequence 1:
Step 1: D-Fructose 6-phosphate <=> D-Mannose 6-phosphate. D-Mannose 6-phosphate <=> D-Fructose 6-phosphate (R00772, EC 5.3.1.8). Catalysed by mannose-6-phosphate isomerase: WPG_1753.
Step 2: D-Mannose 6-phosphate <=> D-Mannose 1-phosphate (R01818, EC 5.4.2.8). Catalysed by phosphomannomutase: WPG_2846; mannose-1-phosphate guanylyltransferase / phosphomannomutase: WPG_0815.
Step 3: D-Mannose 1-phosphate => GDP-mannose. GTP + D-Mannose 1-phosphate <=> Diphosphate + GDP-mannose (R00885, EC 2.7.7.13). Catalysed by mannose-1-phosphate guanylyltransferase: WPG_0604; mannose-1-phosphate guanylyltransferase / phosphomannomutase: WPG_0815.

Reaction sequence 2:
Step 1: GDP-mannose => GDP-4-dehydro-6-deoxy-D-mannose. GDP-mannose <=> GDP-4-dehydro-6-deoxy-D-mannose + H2O (R00888, EC 4.2.1.47). Catalysed by GDPmannose 4,6-dehydratase: WPG_1948.
Step 2: GDP-4-dehydro-6-deoxy-D-mannose => GDP-L-fucose. GDP-L-fucose + NADP+ <=> GDP-4-dehydro-6-deoxy-D-mannose + NADPH + H+ (R05692, EC 1.1.1.271). Catalysed by GDP-L-fucose synthase: WPG_1949.

Further reactions:
  D-Fructose => D-Fructose 6-phosphate. ATP + D-Fructose <=> ADP + D-Fructose 6-phosphate (R00760, EC 2.7.1.4). Catalysed by fructokinase: WPG_1877.
  D-Fructose 6-phosphate => D-Fructose 1,6-bisphosphate. ATP + D-Fructose 6-phosphate <=> ADP + D-Fructose 1,6-bisphosphate (R00756, EC 2.7.1.11). Catalysed by 6-phosphofructokinase 1: WPG_3305.
  D-Fructose 1,6-bisphosphate => D-Fructose 6-phosphate. D-Fructose 1,6-bisphosphate + H2O <=> D-Fructose 6-phosphate + Orthophosphate (R00762, EC 3.1.3.11). Catalysed by fructose-1,6-bisphosphatase I: WPG_1101.
  D-Fructose 1,6-bisphosphate <=> D-Glyceraldehyde 3-phosphate. D-Fructose 1,6-bisphosphate <=> Glycerone phosphate + D-Glyceraldehyde 3-phosphate (R01068, EC 4.1.2.13). Catalysed by fructose-bisphosphate aldolase, class II: WPG_1990.
  D-Glyceraldehyde 3-phosphate <=> Glycerone phosphate (R01015, EC 5.3.1.1). Catalysed by triosephosphate isomerase (TIM): WPG_0417.
  D-Fructose 1-phosphate <=> Glycerone phosphate + D-Glyceraldehyde (R02568, EC 4.1.2.13). Catalysed by fructose-bisphosphate aldolase, class II: WPG_1990.
  (Alginate)n <=> Oligouronide with 4-deoxy-alpha-L-erythro-hex-4-enopyranuronosyl group (R03706, EC 4.2.2.3). Catalysed by poly(beta-D-mannuronate) lyase: WPG_1073.
  D-Allose 6-phosphate <=> D-Allulose 6-phosphate (R09030, EC 5.3.1.6). Catalysed by ribose 5-phosphate isomerase B: WPG_1307.

The pathway described above: Fructose and mannose metabolism - Winogradskyella sp. PG-2
KEGG pathway win00051
Class: Metabolism > Carbohydrate metabolism

Modules complete in this genome:
  GDP-L-Fuc biosynthesis, GDP-Man => GDP-L-Fuc (M01016)
  GDP-Man biosynthesis, Fru-6P => GDP-Man (M01000)
